Organism: Parachlamydia acanthamoebae UV-7. Proteins placed by automatic annotation (unreviewed entries).

Sub-pathway: glycine from L-serine
Step 1 of 1: glycine hydroxymethyltransferase (EC 2.1.2.1). Genes: glyA (PUV_05830, F8KX66)
  (6R)-5,10-methylene-5,6,7,8-tetrahydrofolate + glycine + H2O = (6S)-5,6,7,8-tetrahydrofolate + L-serine [RHEA:15481]

Pathway: glycine biosynthesis (amino-acid biosynthesis) in Parachlamydia acanthamoebae UV-7.
